# Cobalamin transport and metabolism - Streptomyces glycanivorans
KEGG pathway sgly04980
Organism: Streptomyces glycanivorans (Prokaryotes > Bacteria > Actinomycetota > Streptomyces)
Projected from a reference pathway through KEGG orthologs, so not all of it need apply to this organism.
Only part of this genome's gene assignments is listed here.
Class: Organismal Systems > Digestive system

Interactions and regulation (reference wiring, genes placed by orthology):
  Key: -> activation, -| inhibition, => induced expression, =| repressed expression, --- binding, -+- dissociation, ..> indirect effect, -/- lost interaction, ... state change.
  Cobamide coenzyme -> scpA/mutA
  Cobamide coenzyme --- meaB
  meaB --- scpA/mutA

Genes:
  metH (P8A20_29715): 5-methyltetrahydrofolate--homocysteine methyltransferase [K00548; EC 2.1.1.13]
  scpA (P8A20_34800): methylmalonyl-CoA mutase [K01847; EC 5.4.99.2]
  mutA (P8A20_34805): methylmalonyl-CoA mutase [K01847; EC 5.4.99.2]
  meaB (P8A20_11230): GTPase [K07588; EC 3.6.5.-]
  meaB (P8A20_34795): GTPase [K07588; EC 3.6.5.-]
